Organism: Desulforhopalus singaporensis. Proteins placed by automatic annotation (unreviewed entries).

Member: tRNA-guanosine(34) preQ1 transglycosylase (EC 2.4.2.29). Genes: tgt (SAMN05660330_01919, A0A1H0QC28)
  7-aminomethyl-7-carbaguanine + guanosine(34) in tRNA = 7-aminomethyl-7-carbaguanosine(34) in tRNA + guanine [RHEA:24104]
Member: S-adenosylmethionine:tRNA ribosyltransferase-isomerase (EC 2.4.99.17). Genes: queA (SAMN05660330_03070, A0A1H0TGC5)
  7-aminomethyl-7-carbaguanosine(34) in tRNA + S-adenosyl-L-methionine = epoxyqueuosine(34) in tRNA + adenine + L-methionine + 2 H(+) [RHEA:32155]
Member: epoxyqueuosine reductase (EC 1.17.99.6). Genes: queH (SAMN05660330_04293, A0A1H0VX81)
  epoxyqueuosine(34) in tRNA + AH2 = queuosine(34) in tRNA + A + H2O [RHEA:32159]

Pathway: tRNA-queuosine biosynthesis (trna modification) in Desulforhopalus singaporensis.
